A KEGG organism pathway
Organism: Spiribacter salinus (Prokaryotes > Bacteria > other Gammaproteobacteria > Spiribacter)
Genes are placed on KEGG's reference pathway by orthology. The organism may not use every step.

Interactions and regulation (reference wiring, genes placed by orthology):
  SPISAL_01860 [ompU] activates beta-Lactam antibiotics.
  beta-Lactam antibiotics inhibits SPISAL_01400 [mrcA], SPISAL_07140 [mrdA], SPISAL_06860 [ftsI] and the complex of SPISAL_08030 [acrB] + SPISAL_08025 [acrA] + SPISAL_00700 [tolC]/SPISAL_07640 [tolC].
  beta-Lactam antibiotics indirectly activates SPISAL_01025 [ampG].
  SPISAL_01025 [ampG] indirectly activates SPISAL_04195 [nagZ].

Genes:
  SPISAL_01860: porin [K08720]
  SPISAL_01025: major facilitator superfamily protein [K08218]
  SPISAL_04195: glycoside hydrolase family 3 domain-containing protein [K01207; EC 3.2.1.52]
  SPISAL_08025: acriflavine resistance protein A [K03585]
  SPISAL_08030: multidrug resistance protein [K18138]
  SPISAL_00700: TolC family type I secretion outer membrane protein [K12340]
  SPISAL_07640: Type I secretion outer membrane protein, TolC [K12340]
  SPISAL_01400: multimodular transpeptidase-transglycosylase [K05366; EC 2.4.99.28, 3.4.16.4]
  SPISAL_07140: Penicillin-binding protein 2 (PBP-2) [K05515; EC 3.4.16.4]
  SPISAL_06860: penicillin binding protein transpeptidase domain-containing protein [K03587; EC 3.4.16.4]

The pathway described above: beta-Lactam resistance - Spiribacter salinus
KEGG pathway ssal01501
Class: Human Diseases > Drug resistance: antimicrobial
